Cellular respiration > oxidative phosphorylation > NADH dehydrogenase complex > non-core modules > alpha subcomplex > component NDUFA3
Glycine max, MapMan bin assignment (PLAZA 5.0)

Identifier: 2.4.1.4.1.3
Parent bin: Cellular respiration > oxidative phosphorylation > NADH dehydrogenase complex > non-core modules > alpha subcomplex

Genes assigned to this bin (2):
- LOC100785256 (uncharacterized LOC100785256)
- LOC100795854 (uncharacterized LOC100795854)
